Vitamins and Cofactor Biosynthesis in Merdimonas faecis BR31
Subsystem of EMBL GEMs Merdimonas faecis BR31, a genome-scale metabolic model of Merdimonas faecis BR31. It holds 5 reactions and 3 genes.
The model file names no subsystems; reactions are grouped by the subsystem or pathway that their identifiers have in BiGG, VMH, KEGG or MetaCyc, so a group may be only a fragment of its pathway.

1. Hydroxymethylpyrimidine kinase (CTP) (HMPK2)
   4-Amino-5-hydroxymethyl-2-methylpyrimidine + CTP => 4-Amino-2-methyl-5-phosphomethylpyrimidine + CDP + H+  (cytosol)
   Genes: thiD

2. Hydroxymethylpyrimidine kinase (UTP) (HMPK3)
   4-Amino-5-hydroxymethyl-2-methylpyrimidine + UTP => 4-Amino-2-methyl-5-phosphomethylpyrimidine + H+ + UDP  (cytosol)
   Genes: thiD

3. Hydroxymethylpyrimidine kinase (GTP) (HMPK4)
   4-Amino-5-hydroxymethyl-2-methylpyrimidine + GTP => 4-Amino-2-methyl-5-phosphomethylpyrimidine + GDP + H+  (cytosol)
   Genes: thiD

4. 2C-methyl-D-erythritol 2,4 cyclodiphosphate dehydratase (MECDPDH4)
   2-C-methyl-D-erythritol 2,4-cyclodiphosphate + H+ + Ferredoxin (reduced form 4:2) => 1-hydroxy-2-methyl-2-(E)-butenyl 4-diphosphate + H2O + Ferredoxin (oxidized form 4:2)  (cytosol)
   Genes: ispG

5. Phosphopantothenate-cysteine ligase (PPNCL), EC 6.3.2.5
   D-4'-Phosphopantothenate + CTP + L-Cysteine => N-((R)-4-Phosphopantothenoyl)-L-cysteine + CDP + H+ + Phosphate  (cytosol)
   Genes: coaBC

Genes: thiD, ispG, coaBC